One subsystem of EMBL GEMs Streptacidiphilus oryzae TH49, a genome-scale metabolic model of Streptacidiphilus oryzae TH49: 19 reactions and 44 genes.
The model file names no subsystems; reactions are grouped by the subsystem or pathway that their identifiers have in BiGG, VMH, KEGG or MetaCyc, so a group may be only a fragment of its pathway.

1. Calcium transport via ABC system, EC 3.6.3.8
   ATP [cytosol] + H2O [cytosol] + Calcium [extracellular space] -> ADP [cytosol] + Calcium [cytosol] + H+ [cytosol] + Phosphate [cytosol]
   Genes: WP_037568983.1

2. L-Lactate dehydrogenase (ubiquinone), EC 1.1.2.3
   L-Lactate + Ubiquinone-8 -> Pyruvate + Ubiquinol-8  (cytosol)
   Genes: WP_037570578.1 or WP_037571249.1 or WP_037571359.1 or (WP_037569198.1 and WP_037571236.1 and WP_037571239.1) or (WP_037571236.1 and WP_037571239.1 and WP_084704614.1)

3. Pyruvate oxidase
   H2O + Pyruvate + Ubiquinone-8 -> Acetate + CO2 + Ubiquinol-8  (cytosol)
   Genes: WP_037582416.1

4. NADH dehydrogenase (ubiquinone-8 )
   H+ + NADH + Ubiquinone-8 -> NAD+ + Ubiquinol-8  (cytosol)
   Genes: WP_037568577.1

5. NADPH Quinone Reductase (Ubiquinone-8)
   H+ + NADPH + Ubiquinone-8 -> NADP+ + Ubiquinol-8  (cytosol)
   Genes: WP_037577079.1 or WP_037579067.1

6. NAD transhydrogenase, EC 1.6.1.3
   NAD+ + NADPH -> NADH + NADP+  (cytosol)
   Genes: (WP_037578084.1 and WP_037578085.1) or (WP_037577927.1 and WP_037577928.1 and WP_084704523.1)

7. Nitrate reductase (Ubiquinol-8)
   2 H+ [cytosol] + Nitrate [cytosol] + Ubiquinol-8 [cytosol] -> H2O [cytosol] + Nitrite [cytosol] + Ubiquinone-8 [cytosol] + 2 H+ [extracellular space]
   Genes: WP_037570911.1 and WP_084703911.1 and WP_084703912.1 and WP_084704602.1

8. Nitrite Reductase (NADH), EC 1.7.1.4
   5 H+ + 3 NADH + Nitrite -> 2 H2O + 3 NAD+ + Ammonium  (cytosol)
   Genes: WP_037577503.1 and WP_037577680.1 and WP_084704481.1

9. QRr
   H+ + NADPH + Ubiquinone -> NADP+ + Ubiquinol  (cytosol)
   Genes: WP_037574220.1

10. NAD(P) transhydrogenase, EC 1.6.1.1
   NADH [cytosol] + NADP+ [cytosol] + 2 H+ [extracellular space] -> 2 H+ [cytosol] + NAD+ [cytosol] + NADPH [cytosol]
   Genes: WP_037578084.1 and WP_037578085.1

11. NAD(P) transhydrogenase (periplasm), EC 1.6.1.1
   NADH [cytosol] + NADP+ [cytosol] + 2 H+ [periplasm] -> 2 H+ [cytosol] + NAD+ [cytosol] + NADPH [cytosol]
   Genes: WP_037578084.1 and WP_037578085.1

12. Thioredoxin reductase (NADPH), EC 1.8.1.9
   H+ + NADPH + Oxidized thioredoxin -> NADP+ + Reduced thioredoxin  (cytosol)
   Genes: WP_037568591.1 or WP_037568683.1 or WP_037568789.1 or WP_037568792.1 or WP_037569227.1 or WP_037574341.1 or WP_037577791.1

13. CYO1a
   2 H+ [cytosol] + 2 Ferricytochrome c [cytosol] + Ubiquinol [cytosol] -> 2 H+ [extracellular space] + 2 Ferrocytochrome c C42H53FeN8O6S2 [cytosol] + Ubiquinone [cytosol]
   Genes: WP_037577229.1 and WP_037577231.1 and WP_037577234.1

14. CYO1b
   0.5 O2 + 2 Ferrocytochrome c C42H53FeN8O6S2 -> H2O + 2 Ferricytochrome c  (cytosol)
   Genes: WP_037577220.1 and WP_037577222.1 and WP_037577236.1 and WP_037579268.1

15. Cytochrome oxidase bd (menaquinol-8: 2 protons) (periplasm)
   2 H+ [cytosol] + Menaquinol 8 [cytosol] + 0.5 O2 [cytosol] -> H2O [cytosol] + Menaquinone 8 [cytosol] + 2 H+ [periplasm]
   Genes: WP_037570407.1 and WP_037574393.1 and WP_037574394.1 and WP_037574401.1

16. L-Lactate dehydrogenase (menaquinone), EC 1.1.2.3
   L-Lactate + Menaquinone 8 -> Menaquinol 8 + Pyruvate  (cytosol)
   Genes: WP_037570578.1 or WP_037571249.1 or WP_037571359.1 or (WP_037569198.1 and WP_037571236.1 and WP_037571239.1) or (WP_037571236.1 and WP_037571239.1 and WP_084704614.1)

17. Nitrate reductase (Menaquinol-8)
   2 H+ [cytosol] + Menaquinol 8 [cytosol] + Nitrate [cytosol] -> H2O [cytosol] + Menaquinone 8 [cytosol] + Nitrite [cytosol] + 2 H+ [extracellular space]
   Genes: WP_037570911.1 and WP_084703911.1 and WP_084703912.1 and WP_084704602.1

18. NADH dehydrogenase (menaquinone-8 & 0 protons)
   H+ + Menaquinone 8 + NADH -> Menaquinol 8 + NAD+  (cytosol)
   Genes: WP_037570571.1

19. NADPH Quinone Reductase (Menaquinone-8)
   H+ + Menaquinone 8 + NADPH -> Menaquinol 8 + NADP+  (cytosol)
   Genes: WP_037570571.1

Genes: WP_037568983.1, WP_037577229.1, WP_037577231.1, WP_037577234.1, WP_037577220.1, WP_037577222.1, WP_037577236.1, WP_037579268.1, WP_037570407.1, WP_037574393.1, WP_037574394.1, WP_037574401.1, WP_037570578.1, WP_037571249.1, WP_037571359.1, WP_037569198.1, WP_037571236.1, WP_037571239.1, WP_084704614.1, WP_037570571.1, WP_037568577.1, WP_037577079.1, WP_037579067.1, WP_037578084.1, WP_037578085.1, WP_037577927.1, WP_037577928.1, WP_084704523.1, WP_037570911.1, WP_084703911.1, WP_084703912.1, WP_084704602.1, WP_037577503.1, WP_037577680.1, WP_084704481.1, WP_037582416.1, WP_037574220.1, WP_037568591.1, WP_037568683.1, WP_037568789.1, WP_037568792.1, WP_037569227.1, WP_037574341.1, WP_037577791.1

Subsystem: Oxidative Phosphorylation